A KEGG organism pathway
Organism: Lacticaseibacillus rhamnosus GG (Prokaryotes > Bacteria > Bacilli > Lacticaseibacillus)
Derived from the reference map by orthology, which does not show that the pathway is active here.

[Genes]
* LGG_00627: Hydrolase, NUDIX family protein [K03426; EC 3.6.1.22]
* mvaK (LGG_01498): Mevalonate kinase [K00869; EC 2.7.1.36]

Name of this pathway: Peroxisome - Lacticaseibacillus rhamnosus GG
KEGG pathway lrh04146
Class: Cellular Processes > Transport and catabolism
